One subsystem of EMBL GEMs Agrococcus carbonis DSM 22965, a genome-scale metabolic model of Agrococcus carbonis DSM 22965: 101 reactions and 31 genes.
The model file names no subsystems; reactions are grouped by the subsystem or pathway that their identifiers have in BiGG, VMH, KEGG or MetaCyc, so a group may be only a fragment of its pathway.

- Acetoacetyl-ACP + H+ + NADPH <=> (3R)-3-Hydroxyacyl-[acyl-carrier protein] + NADP+ in the cytosol. 3-oxoacyl-[acyl-carrier-protein] reductase (n-C4:0) (EC 1.1.1.100), encoded by WP_092666202.1 or WP_092666217.1 or WP_092667067.1.
- (3R)-3-Hydroxyacyl-[acyl-carrier protein] => But-2-enoyl-[acyl-carrier protein] + H2O in the cytosol. 3-hydroxyacyl-[acyl-carrier-protein] dehydratase (n-C4:0) (EC 4.2.1.58), no gene assigned.
- But-2-enoyl-[acyl-carrier protein] + H+ + NADH => Butyryl-ACP (n-C4:0ACP) + NAD+ in the cytosol. Enoyl-[acyl-carrier-protein] reductase (NADH) (n-C4:0) (EC 2.3.1.-), no gene assigned.
- Butyryl-ACP (n-C4:0ACP) + H+ + Malonyl-[acyl-carrier protein] => 3-Oxohexanoyl-[acyl-carrier protein] + Acyl carrier protein + CO2 in the cytosol. 3-oxoacyl-[acyl-carrier-protein] synthase (n-C6:0) (EC 2.3.1.86), encoded by WP_092665370.1.
- 3-Oxohexanoyl-[acyl-carrier protein] + H+ + NADPH <=> (R)-3-Hydroxyhexanoyl-[acyl-carrier protein] + NADP+ in the cytosol. 3-oxoacyl-[acyl-carrier-protein] reductase (n-C6:0) (EC 2.3.1.86), encoded by WP_092666202.1 or WP_092666217.1 or WP_092667067.1.
- (R)-3-Hydroxyhexanoyl-[acyl-carrier protein] => H2O + Trans-Hex-2-enoyl-[acyl-carrier protein] in the cytosol. 3-hydroxyacyl-[acyl-carrier-protein] dehydratase (n-C6:0) (EC 4.2.1.59), no gene assigned.
- H+ + NADPH + Trans-Hex-2-enoyl-[acyl-carrier protein] => Hexanoyl-ACP (n-C6:0ACP) + NADP+ in the cytosol. Enoyl-[acyl-carrier-protein] reductase (NADPH) (n-C6:0) (EC 2.3.1.86), no gene assigned.
- H+ + Hexanoyl-ACP (n-C6:0ACP) + Malonyl-[acyl-carrier protein] => 3-Oxooctanoyl-[acyl-carrier protein] + Acyl carrier protein + CO2 in the cytosol. 3-oxoacyl-[acyl-carrier-protein] synthase (n-C8:0) (EC 2.3.1.86), encoded by WP_092665370.1.
- 3-Oxooctanoyl-[acyl-carrier protein] + H+ + NADPH <=> (R)-3-Hydroxyoctanoyl-[acyl-carrier protein] + NADP+ in the cytosol. 3-oxoacyl-[acyl-carrier-protein] reductase (n-C8:0) (EC 2.3.1.86), encoded by WP_092666202.1 or WP_092666217.1 or WP_092667067.1.
- Acyl carrier protein + ATP + Tetradecanoate (n-C14:0) => AMP + Myristoyl-ACP (n-C14:0ACP) + Diphosphate in the cytosol. Acyl-[acyl-carrier-protein] synthetase (n-C14:0) (EC 6.2.1.20), encoded by WP_092665672.1.
- H+ + Malonyl-[acyl-carrier protein] + Myristoyl-ACP (n-C14:0ACP) => 3-Oxohexadecanoyl-[acyl-carrier protein] + Acyl carrier protein + CO2 in the cytosol. 3-oxoacyl-[acyl-carrier-protein] synthase (n-C16:0) (EC 2.3.1.86), encoded by WP_092665370.1.
- 3-Oxohexadecanoyl-[acyl-carrier protein] + H+ + NADPH <=> R-3-hydroxypalmitoyl-[acyl-carrier protein] + NADP+ in the cytosol. 3-oxoacyl-[acyl-carrier-protein] reductase (n-C16:0) (EC 2.3.1.86), encoded by WP_092666202.1 or WP_092666217.1 or WP_092667067.1.
- R-3-hydroxypalmitoyl-[acyl-carrier protein] => H2O + Trans-Hexadec-2-enoyl-[acyl-carrier protein] in the cytosol. 3-hydroxyacyl-[acyl-carrier-protein] dehydratase (n-C16:0) (EC 4.2.1.59), no gene assigned.
- H+ + NADH + Trans-Hexadec-2-enoyl-[acyl-carrier protein] => NAD+ + Palmitoyl-ACP (n-C16:0ACP) in the cytosol. Enoyl-[acyl-carrier-protein] reductase (NADH) (n-C16:0) (EC 1.3.1.9), no gene assigned.
- H+ + Malonyl-[acyl-carrier protein] + Palmitoyl-ACP (n-C16:0ACP) => 3-Oxooctadecanoyl-[acyl-carrier protein] + Acyl carrier protein + CO2 in the cytosol. 3-oxoacyl-[acyl-carrier-protein] synthase (n-C18:0) (EC 2.3.1.41), encoded by WP_092665370.1.
- 3-Oxooctadecanoyl-[acyl-carrier protein] + H+ + NADPH <=> (R)-3-Hydroxyoctadecanoyl-[acyl-carrier protein] + NADP+ in the cytosol. 3-oxoacyl-[acyl-carrier-protein] reductase (n-C18:0) (EC 1.1.1.100), encoded by WP_092666202.1 or WP_092666217.1 or WP_092667067.1.
- (R)-3-Hydroxyoctadecanoyl-[acyl-carrier protein] => H2O + Trans-octadec-2-enoyl-[acyl-carrier protein] in the cytosol. 3-hydroxyacyl-[acyl-carrier-protein] dehydratase (n-C18:0) (EC 4.2.1.61), no gene assigned.
- H+ + NADH + Trans-octadec-2-enoyl-[acyl-carrier protein] => NAD+ + Octadecanoyl-ACP (n-C18:0ACP) in the cytosol. Enoyl-[acyl-carrier-protein] reductase (NADH) (n-C18:0) (EC 1.3.1.9), no gene assigned.
- Acyl carrier protein + ATP + Tetradecenoate (n-C14:1) => AMP + Diphosphate + Cis-tetradec-7-enoyl-[acyl-carrier protein] (n-C14:1) in the cytosol. Acyl-[acyl-carrier-protein] synthetase  (n-C14:1) (EC 6.2.1.20), encoded by WP_092665672.1.
- H+ + Malonyl-[acyl-carrier protein] + Cis-tetradec-7-enoyl-[acyl-carrier protein] (n-C14:1) => 3-oxo-cis-palm-9-eoyl-[acyl-carrier protein] + Acyl carrier protein + CO2 in the cytosol. 3-oxoacyl-[acyl-carrier-protein] synthase (n-C16:1) (EC 2.3.1.41), encoded by WP_092665370.1.
- 3-oxo-cis-palm-9-eoyl-[acyl-carrier protein] + H+ + NADPH => (R)-3-hydroxy-cis-palm-9-eoyl-[acyl-carrier protein] + NADP+ in the cytosol. 3-oxoacyl-[acyl-carrier-protein] reductase (n-C16:1) (EC 1.1.1.100), encoded by WP_092666202.1 or WP_092666217.1 or WP_092667067.1.
- (R)-3-hydroxy-cis-palm-9-eoyl-[acyl-carrier protein] => H2O + Trans-3-cis-9-palmitoleoyl-[acyl-carrier protein] in the cytosol. 3-hydroxyacyl-[acyl-carrier-protein] dehydratase (n-C16:1) (EC 4.2.1.61), no gene assigned.
- H+ + NADH + Trans-3-cis-9-palmitoleoyl-[acyl-carrier protein] => Cis-hexadec-9-enoyl-[acyl-carrier protein] (n-C16:1) + NAD+ in the cytosol. Enoyl-[acyl-carrier-protein] reductase (NADH) (n-C16:1) (EC 1.3.1.9), no gene assigned.
- H+ + Cis-hexadec-9-enoyl-[acyl-carrier protein] (n-C16:1) + Malonyl-[acyl-carrier protein] => 3-oxo-cis-vacc-11-enoyl-[acyl-carrier protein] + Acyl carrier protein + CO2 in the cytosol. 3-oxoacyl-[acyl-carrier-protein] synthase (n-C18:1) (EC 2.3.1.179), encoded by WP_092665370.1.
- 3-oxo-cis-vacc-11-enoyl-[acyl-carrier protein] + H+ + NADPH => (R)-3-hydroxy-cis-vacc-11-enoyl-[acyl-carrier protein] + NADP+ in the cytosol. 3-oxoacyl-[acyl-carrier-protein] reductase (n-C18:1) (EC 1.1.1.100), encoded by WP_092666202.1 or WP_092666217.1 or WP_092667067.1.
- (R)-3-hydroxy-cis-vacc-11-enoyl-[acyl-carrier protein] => H2O + Trans-3-cis-11-vacceoyl-[acyl-carrier protein] in the cytosol. 3-hydroxyacyl-[acyl-carrier-protein] dehydratase (n-C18:1) (EC 4.2.1.61), no gene assigned.
- H+ + NADH + Trans-3-cis-11-vacceoyl-[acyl-carrier protein] => NAD+ + Cis-octadec-11-enoyl-[acyl-carrier protein] (n-C18:1) in the cytosol. Enoyl-[acyl-carrier-protein] reductase (NADH) (n-C18:1) (EC 1.3.1.9), no gene assigned.
- Acyl carrier protein + ATP + Hexadecanoate (n-C16:0) => AMP + Palmitoyl-ACP (n-C16:0ACP) + Diphosphate in the cytosol. Acyl-[acyl-carrier-protein] synthetase  (n-C16:0) (EC 6.2.1.20), encoded by WP_092665672.1.
- Acyl carrier protein + ATP + Hexadecenoate (n-C16:1) => AMP + Cis-hexadec-9-enoyl-[acyl-carrier protein] (n-C16:1) + Diphosphate in the cytosol. Acyl-[acyl-carrier-protein] synthetase  (n-C16:1), encoded by WP_092665672.1.
- Acyl carrier protein + ATP + Octadecenoate (n-C18:1) => AMP + Cis-octadec-11-enoyl-[acyl-carrier protein] (n-C18:1) + Diphosphate in the cytosol. Acyl-[acyl-carrier-protein] synthetase  (n-C18:1), encoded by WP_092665672.1.
- Acyl carrier protein + ATP + Octadecanoate (n-C18:0) => AMP + Octadecanoyl-ACP (n-C18:0ACP) + Diphosphate in the cytosol. Acyl-[acyl-carrier-protein] synthetase  (n-C18:0) (EC 6.2.1.20), encoded by WP_092665672.1.
- Acyl carrier protein + ATP + Dodecanoate (n-C12:0) => AMP + Dodecanoyl-ACP (n-C12:0ACP) + Diphosphate in the cytosol. Acyl-[acyl-carrier-protein] synthetase  (n-C12:0) (EC 6.2.1.), encoded by WP_092665672.1.
- Dodecanoyl-ACP (n-C12:0ACP) + H+ + Malonyl-[acyl-carrier protein] => 3-Oxotetradecanoyl-[acyl-carrier protein] + Acyl carrier protein + CO2 in the cytosol. 3-oxoacyl-[acyl-carrier-protein] synthase (n-C14:0) (EC 2.3.1.86), encoded by WP_092665370.1.
- 3-Oxotetradecanoyl-[acyl-carrier protein] + H+ + NADPH <=> (R)-3-Hydroxytetradecanoyl-[acyl-carrier protein] + NADP+ in the cytosol. 3-oxoacyl-[acyl-carrier-protein] reductase (n-C14:0) (EC 2.3.1.86), encoded by WP_092666202.1 or WP_092666217.1 or WP_092667067.1.
- Acyl carrier protein + ATP + Decanoate (n-C10:0) => AMP + Decanoyl-ACP (n-C10:0ACP) + Diphosphate in the cytosol. Acyl-[acyl-carrier-protein] synthetase  (n-C10:0) (EC 6.2.1.20), encoded by WP_092665672.1.
- Decanoyl-ACP (n-C10:0ACP) + H+ + Malonyl-[acyl-carrier protein] => 3-Oxododecanoyl-[acyl-carrier protein] + Acyl carrier protein + CO2 in the cytosol. 3-oxoacyl-[acyl-carrier-protein] synthase (n-C12:0) (EC 2.3.1.86), encoded by WP_092665370.1.
- 3-Oxododecanoyl-[acyl-carrier protein] + H+ + NADPH <=> (R)-3-Hydroxydodecanoyl-[acyl-carrier protein] + NADP+ in the cytosol. 3-oxoacyl-[acyl-carrier-protein] reductase (n-C12:0) (EC 2.3.1.86), encoded by WP_092666202.1 or WP_092666217.1 or WP_092667067.1.
- Acyl carrier protein + ATP + Octanoate (n-C8:0) => AMP + Octanoyl-ACP (n-C8:0ACP) + Diphosphate in the cytosol. Acyl-[acyl-carrier-protein] synthetase  (n-C8:0) (EC 6.2.1.), encoded by WP_092665672.1.
- H+ + Malonyl-[acyl-carrier protein] + Octanoyl-ACP (n-C8:0ACP) => 3-Oxodecanoyl-[acyl-carrier protein] + Acyl carrier protein + CO2 in the cytosol. 3-oxoacyl-[acyl-carrier-protein] synthase (n-C10:0) (EC 2.3.1.86), encoded by WP_092665370.1.
- 3-Oxodecanoyl-[acyl-carrier protein] + H+ + NADPH <=> (R)-3-Hydroxydecanoyl-[acyl-carrier protein] + NADP+ in the cytosol. 3-oxoacyl-[acyl-carrier-protein] reductase (n-C10:0) (EC 2.3.1.86), encoded by WP_092666202.1 or WP_092666217.1 or WP_092667067.1.
- (R)-3-Hydroxydecanoyl-[acyl-carrier protein] => H2O + Trans-Dec-2-enoyl-[acyl-carrier protein] in the cytosol. 3-hydroxyacyl-[acyl-carrier-protein] dehydratase (n-C10:0) (EC 4.2.1.59), no gene assigned.
- Trans-Dec-2-enoyl-[acyl-carrier protein] <=> Cis-dec-3-enoyl-[acyl-carrier protein] (n-C10:1) in the cytosol. Trans-2-decenoyl-ACP isomerase, no gene assigned.
- Cis-dec-3-enoyl-[acyl-carrier protein] (n-C10:1) + H+ + Malonyl-[acyl-carrier protein] => 3-oxo-cis-dodec-5-enoyl-[acyl-carrier protein] + Acyl carrier protein + CO2 in the cytosol. 3-oxoacyl-[acyl-carrier-protein] synthase (n-C12:1) (EC 2.3.1.41), encoded by WP_092665370.1.
- 3-oxo-cis-dodec-5-enoyl-[acyl-carrier protein] + H+ + NADPH => (R)-3-hydroxy-cis-dodec-5-enoyl-[acyl-carrier protein] + NADP+ in the cytosol. 3-oxoacyl-[acyl-carrier-protein] reductase (n-C12:1) (EC 1.1.1.100), encoded by WP_092666202.1 or WP_092666217.1 or WP_092667067.1.
- (R)-3-hydroxy-cis-dodec-5-enoyl-[acyl-carrier protein] => H2O + Trans-3-cis-5-dodecenoyl-[acyl-carrier protein] in the cytosol. 3-hydroxyacyl-[acyl-carrier-protein] dehydratase (n-C12:1) (EC 4.2.1.61), no gene assigned.
- H+ + NADPH + Trans-3-cis-5-dodecenoyl-[acyl-carrier protein] => Cis-dodec-5-enoyl-[acyl-carrier protein] (n-C12:1) + NADP+ in the cytosol. Enoyl-[acyl-carrier-protein] reductase (NADPH) (n-C12:1) (EC 1.3.1.10), no gene assigned.
- Cis-dodec-5-enoyl-[acyl-carrier protein] (n-C12:1) + H+ + Malonyl-[acyl-carrier protein] => 3-oxo-cis-myristol-7-eoyl-[acyl-carrier protein] + Acyl carrier protein + CO2 in the cytosol. 3-oxoacyl-[acyl-carrier-protein] synthase (n-C14:1) (EC 2.3.1.41), encoded by WP_092665370.1.
- 3-oxo-cis-myristol-7-eoyl-[acyl-carrier protein] + H+ + NADPH => (R)-3-hydroxy-cis-myristol-7-eoyl-[acyl-carrier protein] + NADP+ in the cytosol. 3-oxoacyl-[acyl-carrier-protein] reductase (n-C14:1) (EC 1.1.1.100), encoded by WP_092666202.1 or WP_092666217.1 or WP_092667067.1.
- (R)-3-hydroxy-cis-myristol-7-eoyl-[acyl-carrier protein] => H2O + Trans-3-cis-7-myristoleoyl-[acyl-carrier protein] in the cytosol. 3-hydroxyacyl-[acyl-carrier-protein] dehydratase (n-C14:1) (EC 4.2.1.61), no gene assigned.
- H+ + NADH + Trans-3-cis-7-myristoleoyl-[acyl-carrier protein] => NAD+ + Cis-tetradec-7-enoyl-[acyl-carrier protein] (n-C14:1) in the cytosol. Enoyl-[acyl-carrier-protein] reductase (NADH) (n-C14:1) (EC 1.3.1.9), no gene assigned.
- 2 D-Alanine + ATP <=> ADP + D-Alanyl-D-alanine + H+ + Phosphate in the cytosol. D-alanine-D-alanine ligase (reversible) (EC 6.3.2.4), encoded by WP_092667508.1.
- D-Alanyl-D-alanine + ATP + UDP-N-acetylmuramoyl-L-alanyl-D-gamma-glutamyl-meso-2,6-diaminopimelate => ADP + H+ + Phosphate + UDP-N-acetylmuramoyl-L-alanyl-D-glutamyl-meso-2,6-diaminopimeloyl-D-alanyl-D-alanine in the cytosol. UDP-N-acetylmuramoyl-L-alanyl-D-glutamyl-meso-2,6-diaminopimeloyl-D-alanyl-D-alanine synthetase (EC 6.3.2.10), encoded by WP_092667314.1.
- Undecaprenyl phosphate + UDP-N-acetylmuramoyl-L-alanyl-D-glutamyl-meso-2,6-diaminopimeloyl-D-alanyl-D-alanine => Undecaprenyl-diphospho-N-acetylmuramoyl-L-alanyl-D-glutamyl-meso-2,6-diaminopimeloyl-D-alanyl-D-alanine + UMP in the cytosol. Phospho-N-acetylmuramoyl-pentapeptide-transferase (meso-2,6-diaminopimelate) (EC 2.7.8.13), encoded by WP_092667315.1.
- UDP-N-acetyl-D-glucosamine + Undecaprenyl-diphospho-N-acetylmuramoyl-L-alanyl-D-glutamyl-meso-2,6-diaminopimeloyl-D-alanyl-D-alanine => H+ + Undecaprenyl-diphospho-N-acetylmuramoyl-(N-acetylglucosamine)-L-ala-D-glu-meso-2,6-diaminopimeloyl-D-ala-D-ala + UDP in the cytosol. UDP-N-acetylglucosamine-N-acetylmuramyl-(pentapeptide)pyrophosphoryl-undecaprenol N-acetylglucosamine transferase (EC 2.4.1.227), encoded by WP_092667318.1.
- Ethanolamine => Acetaldehyde + Ammonium in the cytosol. Ethanolamine ammonia-lyase (EC 4.3.1.7), no gene assigned.
- Decanoyl-CoA (n-C10:0CoA) + H2O => CoA + Decanoate (n-C10:0) + H+ in the cytosol. Fatty-acid-CoA thioesterase (decanoate) (EC 3.1.2.2), encoded by WP_092665469.1.
- Dodecanoyl-CoA (n-C12:0CoA) + H2O => CoA + Dodecanoate (n-C12:0) + H+ in the cytosol. Fatty-acid-CoA thioesterase (dodecanoate) (EC 3.1.2.2), encoded by WP_092665469.1.
- H2O + Tetradecanoyl-CoA (n-C14:0CoA) => CoA + H+ + Tetradecanoate (n-C14:0) in the cytosol. Fatty-acid-CoA thioesterase (tetradecanoate) (EC 3.1.2.2), encoded by WP_092665469.1.
- H2O + Palmitoyl-CoA (n-C16:0CoA) => CoA + H+ + Hexadecanoate (n-C16:0) in the cytosol. Fatty-acid-CoA thioesterase (hexadecanoate) (EC 3.1.2.22), encoded by WP_092665469.1.
- H2O + Octadecenoyl-CoA (n-C18:1CoA) => CoA + H+ + Octadecenoate (n-C18:1) in the cytosol. Fatty-acid-CoA thioesterase (octadecenoate), encoded by WP_092665469.1.
- H2O + Hexanoyl-CoA (n-C6:0CoA) => CoA + H+ + Hexanoate (n-C6:0) in the cytosol. Fatty-acid-CoA thioesterase (hexanoate), encoded by WP_092665469.1.
- H2O + Octanoyl-CoA (n-C8:0CoA) => CoA + H+ + Octanoate (n-C8:0) in the cytosol. Fatty-acid-CoA thioesterase (octanoate), encoded by WP_092665469.1.
- ATP [cytosol] + CoA [cytosol] + H+ [periplasm] + Tetradecenoate (n-C14:1) [periplasm] => AMP [cytosol] + H+ [cytosol] + Diphosphate [cytosol] + Tetradecenoyl-CoA (n-C14:1CoA) [cytosol]. Fatty-acid-CoA ligase (tetradecenoate transport via vectoral Co-A coupling), no gene assigned.
- H2O + Tetradecenoyl-CoA (n-C14:1CoA) => CoA + H+ + Tetradecenoate (n-C14:1) in the cytosol. Fatty-acid-CoA thioesterase (tetradecenoate), encoded by WP_092665469.1.
- ATP [cytosol] + CoA [cytosol] + H+ [periplasm] + Hexadecenoate (n-C16:1) [periplasm] => AMP [cytosol] + H+ [cytosol] + Hexadecenoyl-CoA (n-C16:1CoA) [cytosol] + Diphosphate [cytosol]. Fatty-acid-CoA ligase (hexadecenoate transport via vectoral Co-A coupling), no gene assigned.
- H2O + Hexadecenoyl-CoA (n-C16:1CoA) => CoA + H+ + Hexadecenoate (n-C16:1) in the cytosol. Fatty-acid-CoA thioesterase (hexadecenoate), encoded by WP_092665469.1.
- ATP [cytosol] + CoA [cytosol] + H+ [periplasm] + Octadecanoate (n-C18:0) [periplasm] => AMP [cytosol] + H+ [cytosol] + Diphosphate [cytosol] + Stearoyl-CoA (n-C18:0CoA) [cytosol]. Fatty-acid-CoA ligase (octadecanoate transport via vectoral Co-A coupling), no gene assigned.
- H2O + Stearoyl-CoA (n-C18:0CoA) => CoA + H+ + Octadecanoate (n-C18:0) in the cytosol. Fatty-acid-CoA thioesterase (octadecanoate) (EC 3.1.2.2), encoded by WP_092665469.1.
- Acetyl-CoA + D-Glucosamine 1-phosphate => N-Acetyl-D-glucosamine 1-phosphate + CoA + H+ in the cytosol. Glucosamine-1-phosphate N-acetyltransferase (EC 2.3.1.157), encoded by WP_092665853.1.
- N-Acetyl-D-glucosamine 1-phosphate + H+ + UTP => Diphosphate + UDP-N-acetyl-D-glucosamine in the cytosol. UDP-N-acetylglucosamine diphosphorylase (EC 2.7.7.23), encoded by WP_092665853.1.
- Phosphoenolpyruvate + UDP-N-acetyl-D-glucosamine => Phosphate + UDP-N-acetyl-3-O-(1-carboxyvinyl)-D-glucosamine in the cytosol. UDP-N-acetylglucosamine 1-carboxyvinyltransferase (EC 2.5.1.7), encoded by WP_092667509.1.
- H+ + NADPH + UDP-N-acetyl-3-O-(1-carboxyvinyl)-D-glucosamine => NADP+ + UDP-N-acetylmuramate in the cytosol. UDP-N-acetylenolpyruvoylglucosamine reductase (EC 1.3.1.98), encoded by WP_092666018.1.
- L-Alanine + ATP + UDP-N-acetylmuramate => ADP + H+ + Phosphate + UDP-N-acetylmuramoyl-L-alanine in the cytosol. UDP-N-acetylmuramoyl-L-alanine synthetase (EC 6.3.2.8), encoded by WP_092667319.1.
- ATP + D-Glutamate + UDP-N-acetylmuramoyl-L-alanine => ADP + H+ + Phosphate + UDP-N-acetylmuramoyl-L-alanyl-D-glutamate in the cytosol. UDP-N-acetylmuramoyl-L-alanyl-D-glutamate synthetase (EC 6.3.2.9), encoded by WP_092667316.1.
- Meso-2,6-Diaminoheptanedioate + ATP + UDP-N-acetylmuramoyl-L-alanyl-D-glutamate => ADP + H+ + Phosphate + UDP-N-acetylmuramoyl-L-alanyl-D-gamma-glutamyl-meso-2,6-diaminopimelate in the cytosol. UDP-N-acetylmuramoyl-L-alanyl-D-glutamyl-meso-2,6-diaminopimelate synthetase (EC 6.3.2.13), encoded by WP_092667313.1.
- CTP + D-Glucose 1-phosphate + H+ <=> Diphosphate + CDP-glucose in the cytosol. Alpha-D-glucose cytidylyltransferase (EC 2.7.7.33), no gene assigned.
- CDP-glucose => H2O + CDP-4-dehydro-6-deoxy-D-glucose in the cytosol. CDP glucose 4 6 dehydratase (EC 4.2.1.45), no gene assigned.
- H+ + NADH + CDP-4-dehydro-6-deoxy-D-glucose => H2O + NAD+ + CDP-4-dehydro-3-6-dideoxy-D-glucose in the cytosol. CDP 4 dehydro 6 deoxyglucose reductase, no gene assigned.
- H+ + NADH + CDP-4-dehydro-3-6-dideoxy-D-glucose => NAD+ + CDP-abequose in the cytosol. CDP abequose synthase, no gene assigned.
- CDP-abequose + Undecaprenyl diphosphate galactose-rhamnose-mannose => CDP + H+ + Undecaprenyl diphosphate galactose-rhamnose-mannose-abequose in the cytosol. Abequosyl transferase, no gene assigned.
- Acetyl-CoA + Undecaprenyl diphosphate galactose-rhamnose-mannose-abequose => CoA + Undecaprenyl diphosphate galactose-rhamnose-mannose-abequose-acetyl in the cytosol. O-antigen Acetyl-Transferase, no gene assigned.
- DTTP + D-Glucose 1-phosphate + H+ => DTDPglucose + Diphosphate in the cytosol. Glucose-1-phosphate thymidylyltransferase (EC 2.7.7.24), encoded by WP_092665875.1 or WP_092665884.1.
- DTDPglucose => DTDP-4-dehydro-6-deoxy-D-glucose + H2O in the cytosol. DTDPglucose 4,6-dehydratase (EC 4.2.1.46), encoded by WP_092665876.1 or WP_092665885.1.
- DTDP-4-dehydro-6-deoxy-D-glucose => DTDP-4-dehydro-6-deoxy-L-mannose in the cytosol. DTDP-4-dehydrorhamnose 3,5-epimerase (EC 5.1.3.13), no gene assigned.
- DTDP-4-dehydro-6-deoxy-L-mannose + H+ + NADPH => DTDP-L-rhamnose + NADP+ in the cytosol. DTDP-4-dehydrorhamnose reductase (EC 1.1.1.133), encoded by WP_092665858.1.
- DTDP-L-rhamnose + Undecaprenyl diphosphate galactose => DTDP + H+ + Undecaprenyl diphosphate galactose-rhamnose in the cytosol. Rhamnosyl transferase, no gene assigned.
- GDP-D-mannose + Undecaprenyl diphosphate galactose-rhamnose => GDP + H+ + Undecaprenyl diphosphate galactose-rhamnose-mannose in the cytosol. Mannosyl transferase, no gene assigned.
- D-Glucose 1-phosphate + H+ + UTP => Diphosphate + UDPglucose in the cytosol. UTP-glucose-1-phosphate uridylyltransferase (irreversible) (EC 2.7.7.9), encoded by WP_092665859.1.
- H2O + 2 NAD+ + UDPglucose => 3 H+ + 2 NADH + UDP-D-glucuronate in the cytosol. UDPglucose 6-dehydrogenase (EC 1.1.1.22), encoded by WP_092665891.1.
- D-Fructose 6-phosphate + L-Glutamine => D-Glucosamine 6-phosphate + L-Glutamate in the cytosol. Glutamine-fructose-6-phosphate transaminase (EC 2.6.1.16), encoded by WP_092666810.1.
- D-Glucosamine 1-phosphate <=> D-Glucosamine 6-phosphate in the cytosol. Phosphoglucosamine mutase (EC 5.4.2.10), encoded by WP_092666099.1.
- D-Glutamate <=> L-Glutamate in the cytosol. Glutamate racemase (EC 5.1.1.3), encoded by WP_092665648.1.
- GDP + H+ + D-Mannose 1-phosphate => GDP-D-mannose + Phosphate in the cytosol. Mannose-1-phosphate guanylyltransferase (GDP) (EC 2.7.7.22), encoded by WP_092665919.1.
- H2O + 1D-myo-Inositol 1-phosphate => Myo-Inositol + Phosphate in the cytosol. Myo-inositol 1-phosphatase (EC 3.1.3.25), encoded by WP_092666030.1 or WP_092667481.1.
- 2 Undecaprenyl-diphospho-N-acetylmuramoyl-(N-acetylglucosamine)-L-ala-D-glu-meso-2,6-diaminopimeloyl-D-ala-D-ala => 2 H+ + Two linked disacharide pentapeptide murein units (uncrosslinked, middle of chain) + 2 Undecaprenyl diphosphate in the extracellular space. Murein polymerizing transglycosylase, encoded by WP_092665966.1.
- Two linked disacharide pentapeptide murein units (uncrosslinked, middle of chain) => D-Alanine + Two disacharide linked murein units, pentapeptide crosslinked tetrapeptide (A2pm->D-ala) (middle of chain) in the extracellular space. Murein crosslinking transpeptidase 1A:(A2pm->D-ala) (periplasm), encoded by WP_092665966.1.
- Two linked disacharide pentapeptide murein units (uncrosslinked, middle of chain) => D-Alanyl-D-alanine + Two disacharide linked murein units, pentapeptide corsslinked tripeptide (A2pm->A2pm) (middle of chain) in the extracellular space. Murein crosslinking transpeptidase 1B:(A2pm->A2pm) (periplasm), encoded by WP_092665966.1.
- Two linked disacharide pentapeptide murein units (uncrosslinked, middle of chain) + Undecaprenyl-diphospho-N-acetylmuramoyl-(N-acetylglucosamine)-L-ala-D-glu-meso-2,6-diaminopimeloyl-D-ala-D-ala => H+ + Three linked disacharide pentapeptide murein units (uncrosslinked, middle of chain) + Undecaprenyl diphosphate in the extracellular space. Murein polymerizing transglycosylase 2 (three linked units), encoded by WP_092665966.1.
- Three linked disacharide pentapeptide murein units (uncrosslinked, middle of chain) => 2 D-Alanine + Three disacharide linked murein units (pentapeptide crosslinked tetrapeptide (A2pm->D-ala) tetrapeptide corsslinked tetrapeptide (A2pm->D-ala)) (middle of chain) in the extracellular space. Murein crosslinking transpeptidase 1A:(A2pm->D-ala) (periplasm), encoded by WP_092665966.1.
- H2O + Undecaprenyl diphosphate => H+ + Phosphate + Undecaprenyl phosphate in the cytosol. Undecaprenyl-diphosphatase, encoded by WP_092664802.1.
- 2 H+ + Undecaprenyl phosphate + UDPgalactose => UMP + Undecaprenyl diphosphate galactose in the cytosol. Undecaprenol-phosphate galactosephosphotransferase, no gene assigned.

Subsystem: Cell Envelope Biosynthesis